# Vesicle trafficking > exocytic trafficking > Exocyst complex > component SEC5

Organism: Amborella trichopoda
Source: MapMan bin assignment (PLAZA 5.0)

Genes assigned to this bin (1):
- ATR0772G136

Identifier: 22.5.1.3
Parent bin: Vesicle trafficking > exocytic trafficking > Exocyst complex
